Protein homeostasis > ubiquitin-proteasome system > membrane-associated protein degradation > chloroplast-associated protein degradation (CHLORAD) > protein retrotranslocase (SP2)
Trochodendron aralioides, MapMan bin assignment (PLAZA 5.0)

Identifier: 19.2.4.3.2
Parent bin: Protein homeostasis > ubiquitin-proteasome system > membrane-associated protein degradation > chloroplast-associated protein degradation (CHLORAD)

Genes assigned to this bin (2):
- TAR623G1346
- TAR369G1112
